Pentose and glucuronate interconversions in Clostridium stercorarium subsp thermolacticum DSM 2910
Subsystem of AGORA2 Clostridium stercorarium subsp thermolacticum DSM 2910, a genome-scale metabolic model of Clostridium stercorarium subsp thermolacticum DSM 2910, version 2.01. It holds 10 reactions and 10 genes.

1. L-arabinitol:NADP oxidoreductase (ABTOXy), EC 1.1.1.21
   L-arabinitol + Nicotinamide adenine dinucleotide phosphate <=> L-arabinose + proton + Nicotinamide adenine dinucleotide phosphate - reduced  (cytosol)
   Genes: CSTERTH_RS02155

2. L-arabinose isomerase (ARAI), EC 5.3.1.4
   L-arabinose <=> L-Ribulose  (cytosol)
   Genes: CSTERTH_RS07890

3. glucuronate isomerase (D-glucuronate) (GUI1), EC 5.3.1.12
   D-glucuronate <=> D-Fructuronate  (cytosol)
   Genes: CSTERTH_RS10210

4. Mannonate oxidoreductase (MANAO), EC 1.1.1.57
   D-Mannonate + Nicotinamide adenine dinucleotide <=> D-Fructuronate + proton + Nicotinamide adenine dinucleotide - reduced  (cytosol)
   Genes: CSTERTH_RS00090

5. glucuronate isomerase (D-galacturonate) (GUI2), EC 5.3.1.12
   D-Galacturonate <=> D-Tagaturonate  (cytosol)
   Genes: CSTERTH_RS10210

6. D-mannonate hydrolyase (MNNH), EC 4.2.1.8
   D-Mannonate => 2-Dehydro-3-deoxy-D-gluconate + Water  (cytosol)
   Genes: CSTERTH_RS02095

7. 2-dehydro-3-deoxygluconokinase (DDGLK), EC 2.7.1.178, 2.7.1.45
   2-Dehydro-3-deoxy-D-gluconate + ATP => 2-Dehydro-3-deoxy-D-gluconate 6-phosphate + ADP + proton  (cytosol)
   Genes: CSTERTH_RS03860 or CSTERTH_RS12110

8. L-ribulose-phosphate 4-epimerase (RBP4E), EC 5.1.3.4
   L-Ribulose 5-phosphate <=> D-xylulose 5-phosphate(2-)  (cytosol)
   Genes: CSTERTH_RS07875

9. Rhamnulokinase (RMK2), EC 2.7.1.5
   ATP + L-xylulose <=> ADP + proton + L-Xylulose 1-phosphate  (cytosol)
   Genes: CSTERTH_RS04120

10. xylose isomerase (XYLI1), EC 5.3.1.5
   aldehydo-D-xylose <=> D-xylulose  (cytosol)
   Genes: CSTERTH_RS04345